A KEGG organism pathway
Organism: Thermococcus celer (Prokaryotes > Archaea > Methanobacteriota > Thermococcus)
Derived from the reference map by orthology, which does not show that the pathway is active here.
Only part of this genome's gene assignments is listed here.

[Reaction sequence 1]
Step 1: D-Glucose 1-phosphate => dTDP-glucose. dTTP + D-Glucose 1-phosphate <=> Diphosphate + dTDP-glucose (R02328, EC 2.7.7.24). Catalysed by glucose-1-phosphate thymidylyltransferase: A3L02_01690, A3L02_01745; UDP-N-acetylglucosamine diphosphorylase / glucose-1-phosphate thymidylyltransferase / UDP-N-acetylgalactosamine diphosphorylase / glucosamine-1-phosphate N-acetyltransferase / galactosamine-1-phosphate N-acetyltransferase: A3L02_09590.
Step 2: dTDP-glucose => dTDP-4-oxo-6-deoxy-D-glucose. dTDP-glucose <=> dTDP-4-oxo-6-deoxy-D-glucose + H2O (R06513, EC 4.2.1.46). Catalysed by dTDP-glucose 4,6-dehydratase: A3L02_01750.
Step 3: dTDP-4-oxo-6-deoxy-D-glucose <=> dTDP-4-dehydro-beta-L-rhamnose (R06514, EC 5.1.3.13). Catalysed by dTDP-4-dehydrorhamnose 3,5-epimerase: A3L02_01755.
Step 4: dTDP-4-dehydro-beta-L-rhamnose => dTDP-L-rhamnose. dTDP-L-rhamnose + NADP+ <=> dTDP-4-dehydro-beta-L-rhamnose + NADPH + H+ (R02777, EC 1.1.1.133). Catalysed by dTDP-4-dehydrorhamnose reductase: A3L02_01770.

[Further reactions]
D-Glucose 1-phosphate <=> D-Glucose 6-phosphate (R08639, EC 5.4.2.2). Catalysed by phosphomannomutase / phosphoglucomutase: A3L02_00545.
D-Glucose 6-phosphate <=> 1D-myo-Inositol 3-phosphate (R07324, EC 5.5.1.4). Catalysed by myo-inositol-1-phosphate synthase: A3L02_05690.
1D-myo-Inositol 3-phosphate => myo-Inositol. 1D-myo-Inositol 3-phosphate + H2O <=> myo-Inositol + Orthophosphate (R01187, EC 3.1.3.25). Catalysed by myo-inositol-1(or 4)-monophosphatase: A3L02_04970.

Name of this pathway: Streptomycin biosynthesis - Thermococcus celer
KEGG pathway tce00521
Class: Metabolism > Biosynthesis of other secondary metabolites

[Modules complete in this genome]
dTDP-L-Rha biosynthesis, Glc-1P => dTDP-L-Rha (M00793)
